Regulon: Migut.N00823 targets
Species: Mimulus guttatus
Database: PlantRegMap
Method: promoter scan with the factor's binding motif, no further support

Genes with the motif in their promoter (241):
Migut.A00040 Migut.A00071 Migut.A00215 Migut.A00304 Migut.A00305 Migut.A00494 Migut.A00538 Migut.A00647 Migut.A00674 Migut.A00837 Migut.A00849 Migut.A00864 Migut.A00994 Migut.A01050 Migut.A01081 Migut.B00090 Migut.B00225 Migut.B00675 Migut.B00822 Migut.B00831 Migut.B01120 Migut.B01228 Migut.B01286 Migut.B01312 Migut.B01314
Migut.B01396 Migut.B01513 Migut.B01790 Migut.B01851 Migut.B01895 Migut.C00202 Migut.C00596 Migut.C00617 Migut.C00725 Migut.C00740 Migut.C01059 Migut.C01176 Migut.C01268 Migut.D00018 Migut.D00044 Migut.D00111 Migut.D00112 Migut.D00184 Migut.D00268 Migut.D00511 Migut.D00552 Migut.D00603 Migut.D00947 Migut.D01570 Migut.D01648
Migut.D01891 Migut.D01904 Migut.D01912 Migut.D02021 Migut.D02024 Migut.D02031 Migut.D02336 Migut.D02388 Migut.D02487 Migut.D02530 Migut.D02532 Migut.E00097 Migut.E00363 Migut.E00410 Migut.E00591 Migut.E00684 Migut.E00838 Migut.E00860 Migut.E01129 Migut.E01130 Migut.E01199 Migut.E01271 Migut.E01394 Migut.F00071 Migut.F00072
Migut.F00401 Migut.F00617 Migut.F00843 Migut.F00879 Migut.F01013 Migut.F01079 Migut.F01188 Migut.F01394 Migut.F01413 Migut.F01487 Migut.F01489 Migut.F01688 Migut.F01708 Migut.F01919 Migut.F02067 Migut.G00047 Migut.G00095 Migut.G00101 Migut.G00229 Migut.G00320 Migut.G00365 Migut.G00387 Migut.G00414 Migut.G00466 Migut.G00467
Migut.G00470 Migut.G00471 Migut.G00520 Migut.G00528 Migut.G00731 Migut.G00778 Migut.G00790 Migut.G00836 Migut.G00840 Migut.G00842 Migut.G00935 Migut.G01100 Migut.G01226 Migut.G01290 Migut.H00099 Migut.H00104 Migut.H00186 Migut.H00486 Migut.H00493 Migut.H00592 Migut.H00665 Migut.H00958 Migut.H01087 Migut.H01097 Migut.H01272
Migut.H01284 Migut.H01503 Migut.H01667 Migut.H01739 Migut.H01851 Migut.H01857 Migut.H01900 Migut.H01931 Migut.H02034 Migut.H02058 Migut.H02353 Migut.I00008 Migut.I00011 Migut.I00126 Migut.I00350 Migut.I00351 Migut.I00447 Migut.I00676 Migut.I00761 Migut.I00814 Migut.I00831 Migut.I00925 Migut.I00971 Migut.J00336 Migut.J00684
Migut.J00689 Migut.J00746 Migut.J00886 Migut.J00903 Migut.J01135 Migut.J01136 Migut.J01448 Migut.J01702 Migut.J01790 Migut.K00124 Migut.K00268 Migut.K00271 Migut.K00300 Migut.K00339 Migut.K00448 Migut.K00484 Migut.K00492 Migut.K00515 Migut.K00680 Migut.K00843 Migut.L00027 Migut.L00040 Migut.L00250 Migut.L00252 Migut.L00286
Migut.L00287 Migut.L00446 Migut.L00501 Migut.L00585 Migut.L00628 Migut.L00774 Migut.L00838 Migut.L00964 Migut.L01252 Migut.L01265 Migut.L01300 Migut.L01403 Migut.L01450 Migut.L01530 Migut.L01774 Migut.L01794 Migut.L01797 Migut.L01962 Migut.L02032 Migut.L02036 Migut.M00013 Migut.M00064 Migut.M00114 Migut.M00126 Migut.M00426
Migut.M00468 Migut.M00850 Migut.M00893 Migut.M00934 Migut.M01033 Migut.M01220 Migut.M01319 Migut.M01374 Migut.M01440 Migut.M01568 Migut.M01645 Migut.M01675 Migut.M01679 Migut.M01706 Migut.M01758 Migut.M01782 Migut.M01835 Migut.M01877 Migut.N00044 Migut.N00131 Migut.N00140 Migut.N00141 Migut.N00548 Migut.N00802 Migut.N00837
Migut.N01039 Migut.N01509 Migut.N01658 Migut.N01747 Migut.N01887 Migut.N02010 Migut.N02301 Migut.N02962 Migut.N03086 Migut.N03183 Migut.N03280 Migut.N03318 Migut.O00121 Migut.O00483 Migut.O00636 Migut.O00934
